# Mismatch repair - Daphnia magna (water flea)
KEGG pathway dmk03430
Organism: Daphnia magna (water flea) (Eukaryotes > Animals > other Arthropods > Crustaceans)
Derived from the reference map by orthology, which does not show that the pathway is active here.
Class: Genetic Information Processing > Replication and repair

[Genes]
* mtSSB (116932713): single-stranded DNA-binding protein, mitochondrial [K03111]
* Pms2 (116926496): mismatch repair endonuclease PMS2 [K10858]
* Mlh1 (116936649): LOW QUALITY PROTEIN: DNA mismatch repair protein Mlh1 [K08734]
* 116936464: DNA mismatch repair protein Msh6 [K08737]
* spel1 (116921064): DNA mismatch repair protein Msh2 [K08735]
* 116932357: DNA mismatch repair protein Msh3 isoform X1 [K08736]
* 116929688: DNA mismatch repair protein Mlh3 isoform X1 [K08739]
* Gnf1 (116915637): LOW QUALITY PROTEIN: replication factor [K10754]
